Serine biosynthesis in Mahella australiensis 50-1 BON

Genome GCF_000213255.1 (Clostridia); 2 of 4 orthologous groups present.

- SerA, Phosphoglycerate dehydrogenase (COG0111; EC 1.1.1.95): MAHAU_RS03270 (WP_013780301.1, 531 aa), MAHAU_RS06530 (WP_013780935.1, 320 aa), MAHAU_RS09945 (WP_013781600.1, 316 aa)
  (2R)-3-phosphoglycerate + NAD(+) = 3-phosphooxypyruvate + NADH + H(+)
- GlyA, Glycine/serine hydroxymethyltransferase (COG0112; EC 2.1.2.1): MAHAU_RS04680 (WP_041644348.1, 416 aa)
  (6R)-5,10-methylene-5,6,7,8-tetrahydrofolate + glycine + H2O = (6S)-5,6,7,8-tetrahydrofolate + L-serine
Not found in this genome: SerC (COG1932), SerB (COG0560)
